# Cell wall organisation > pectin > rhamnogalacturonan II > biosynthesis > 2-keto-3-deoxymanno-octulosonic acid (KDO) biosynthesis

Organism: Solanum lycopersicum
Source: MapMan bin assignment (MapMan store resource 539)

Cell wall organisation > pectin > rhamnogalacturonan II > biosynthesis > 2-keto-3-deoxymanno-octulosonic acid (KDO) biosynthesis > D-arabinose-5-phosphate isomerase (1):
LOC101252064

Cell wall organisation > pectin > rhamnogalacturonan II > biosynthesis > 2-keto-3-deoxymanno-octulosonic acid (KDO) biosynthesis > KDO-8-phosphate synthase (1):
kdsA

Cell wall organisation > pectin > rhamnogalacturonan II > biosynthesis > 2-keto-3-deoxymanno-octulosonic acid (KDO) biosynthesis > CMP-KDO synthetase (1):
LOC101268322

Identifier: 21.3.3.1.2
Parent bin: Cell wall organisation > pectin > rhamnogalacturonan II > biosynthesis
Child terms with annotated genes: Cell wall organisation > pectin > rhamnogalacturonan II > biosynthesis > 2-keto-3-deoxymanno-octulosonic acid (KDO) biosynthesis > D-arabinose-5-phosphate isomerase (1); Cell wall organisation > pectin > rhamnogalacturonan II > biosynthesis > 2-keto-3-deoxymanno-octulosonic acid (KDO) biosynthesis > KDO-8-phosphate synthase (1); Cell wall organisation > pectin > rhamnogalacturonan II > biosynthesis > 2-keto-3-deoxymanno-octulosonic acid (KDO) biosynthesis > CMP-KDO synthetase (1)
